Pathway: Viral life cycle - HIV-1 - Candidatus Nitrosomarinus catalinensis
KEGG pathway nct03250
Organism: Candidatus Nitrosomarinus catalinensis (Prokaryotes > Archaea > Nitrososphaerota > Nitrosomarinus)
Genes are placed on KEGG's reference pathway by orthology. The organism may not use every step.
Class: Genetic Information Processing > Information processing in viruses

[Genes]
vat_4 (NMSP_0535): vacuolar protein-sorting-associated protein 4 [K12196]
spt4 (NMSP_0439): transcription elongation factor SPT4 [K15171]
spt5 (NMSP_1339): transcription elongation factor SPT5 [K15172]
